Regulon: Dca21114 targets (part 2 of 3)
Species: Dianthus caryophyllus
Database: PlantRegMap
Method: promoter scan with the factor's binding motif, no further support

Genes with the motif in their promoter, continued:
Dca26418, Dca48660, Dca41109, Dca20130, Dca61039, Dca30983, Dca53200, Dca33179, Dca14726, Dca5405, Dca44084, Dca2671, Dca5981, Dca56537, Dca17152, Dca2512, Dca27973, Dca49851, Dca53161, Dca25141, Dca60025, Dca2580, Dca31272, Dca13506, Dca55674,
Dca49071, Dca3211, Dca38440, Dca50212, Dca53314, Dca19776, Dca34801, Dca2995, Dca14325, Dca40356, Dca37540, Dca6797, Dca22914, Dca43228, Dca58004, Dca25831, Dca52376, Dca24952, Dca31075, Dca42305, Dca31473, Dca42561, Dca39882, Dca43496, Dca1205,
Dca8004, Dca54767, Dca12142, Dca18592, Dca33138, Dca60626, Dca14099, Dca26868, Dca23046, Dca21477, Dca4526, Dca3332, Dca9133, Dca45484, Dca27770, Dca9471, Dca18215, Dca43041, Dca11247, Dca61531, Dca41923, Dca37603, Dca20475, Dca48692, Dca9189,
Dca55563, Dca54611, Dca32032, Dca29918, Dca27225, Dca51270, Dca54083, Dca14979, Dca8092, Dca1717, Dca35039, Dca16781, Dca45425, Dca44076, Dca34643, Dca43018, Dca58549, Dca42778, Dca4427, Dca2214, Dca33393, Dca37960, Dca2109, Dca47625, Dca61261,
Dca7116, Dca29132, Dca20428, Dca44853, Dca11632, Dca2550, Dca35266, Dca26618, Dca12872, Dca13127, Dca10195, Dca41319, Dca32505, Dca36569, Dca55153, Dca24299, Dca41054, Dca727, Dca37897, Dca43726, Dca6138, Dca27845, Dca19663, Dca30743, Dca7843,
Dca50585, Dca54500, Dca41856, Dca34532, Dca13659, Dca52608, Dca11429, Dca62222, Dca6500, Dca53018, Dca52046, Dca6813, Dca60277, Dca30861, Dca36292, Dca26077, Dca22325, Dca61227, Dca4243, Dca21758, Dca19958, Dca37256, Dca55932, Dca24473, Dca44033,
Dca15384, Dca54749, Dca24048, Dca29738, Dca45201, Dca58654, Dca45942, Dca58855, Dca616, Dca30555, Dca39322, Dca57838, Dca26512, Dca39012, Dca13214, Dca12212, Dca61114, Dca26369, Dca44860, Dca53132, Dca8986, Dca53930, Dca40182, Dca7942, Dca25516,
Dca25049, Dca38992, Dca55933, Dca14363, Dca41643, Dca15243, Dca56617, Dca8831, Dca35661, Dca19785, Dca53115, Dca40519, Dca39777, Dca28389, Dca47552, Dca4454, Dca3531, Dca20685, Dca18057, Dca49525, Dca32707, Dca43530, Dca44637, Dca33873, Dca23324,
Dca4334, Dca2818, Dca53243, Dca51922, Dca5804, Dca33751, Dca5157, Dca25888, Dca56201, Dca503, Dca33869, Dca35882, Dca18531, Dca29826, Dca11739, Dca428, Dca40424, Dca23860, Dca59829, Dca21066, Dca3910, Dca10135, Dca16470, Dca16871, Dca38761,
Dca33407, Dca62229, Dca38719, Dca36337, Dca28125, Dca61903, Dca42440, Dca8201, Dca214, Dca39961, Dca22002, Dca5869, Dca1483, Dca25646, Dca13772, Dca19546, Dca41372, Dca16602, Dca59129, Dca20960, Dca54451, Dca40203, Dca2455, Dca53263, Dca54728,
Dca55446, Dca52701, Dca34118, Dca46440, Dca31281, Dca26978, Dca29480, Dca43277, Dca32540, Dca54082, Dca60850, Dca43229, Dca40343, Dca45108, Dca57089, Dca34739, Dca57808, Dca12565, Dca35726, Dca53163, Dca5245, Dca26487, Dca6140, Dca21631, Dca11195,
Dca33248, Dca61466, Dca5599, Dca30349, Dca55484, Dca37334, Dca30564, Dca1783, Dca27179, Dca22064, Dca6808, Dca9144, Dca59293, Dca45485, Dca40087, Dca29739, Dca46838, Dca3728, Dca62485, Dca29926, Dca3379, Dca48069, Dca25553, Dca53720, Dca36596,
Dca38898, Dca51398, Dca8069, Dca12992, Dca34493, Dca23129, Dca17134, Dca15729, Dca39596, Dca58483, Dca34914, Dca42289, Dca35900, Dca42219, Dca32898, Dca31746, Dca25743, Dca17543, Dca61127, Dca3030, Dca12263, Dca27861, Dca30592, Dca20761, Dca14864,
Dca30348, Dca59252, Dca56172, Dca25957, Dca1075, Dca43320, Dca50609, Dca49375, Dca13093, Dca39068, Dca14065, Dca5073, Dca33646, Dca31208, Dca59263, Dca24271, Dca22100, Dca45094, Dca60831, Dca37602, Dca57604, Dca59514, Dca49962, Dca60165, Dca61491,
Dca58513, Dca44256, Dca57002, Dca21371, Dca12416, Dca43016, Dca51001, Dca53637, Dca51619, Dca306, Dca57963, Dca9966, Dca53003, Dca20, Dca5452, Dca26015, Dca9619, Dca45541, Dca60875, Dca55671, Dca39761, Dca47752, Dca32577, Dca26361, Dca3631,
Dca54924, Dca51837, Dca57256, Dca40786, Dca7193, Dca19147, Dca10706, Dca37143, Dca11562, Dca29747, Dca41450, Dca22181, Dca44410, Dca27642, Dca44811, Dca17329, Dca48800, Dca100, Dca36267, Dca2458, Dca21796, Dca46221, Dca38965, Dca12986, Dca35013,
Dca22231, Dca37600, Dca18292, Dca36146, Dca41365, Dca20883, Dca16276, Dca28053, Dca15572, Dca8709, Dca9314, Dca35760, Dca57101, Dca51588, Dca55403, Dca59204, Dca30573, Dca11715, Dca10046, Dca1906, Dca3639, Dca11168, Dca20707, Dca26306, Dca16036,
Dca61324, Dca8129, Dca43630, Dca7182, Dca12921, Dca53441, Dca41962, Dca40859, Dca22335, Dca42879, Dca8300, Dca42614, Dca12306, Dca65, Dca51931, Dca32567, Dca12710, Dca12101, Dca12481, Dca5629, Dca51385, Dca25832, Dca40694, Dca43760, Dca47040,
Dca37292, Dca41292, Dca53202, Dca48722, Dca30960, Dca44002, Dca55064, Dca8902, Dca48780, Dca8897, Dca61228, Dca23926, Dca56101, Dca1090, Dca55096, Dca54640, Dca37622, Dca955, Dca36305, Dca60852, Dca14462, Dca33231, Dca5256, Dca39992, Dca51042,
Dca42420, Dca15833, Dca54310, Dca58025, Dca13269, Dca45858, Dca28910, Dca48642, Dca49907, Dca29745, Dca26279, Dca51583, Dca49233, Dca165, Dca42021, Dca44354, Dca36148, Dca2900, Dca20885, Dca45792, Dca39435, Dca4428, Dca53741, Dca11999, Dca53157,
Dca18495, Dca5466, Dca35712, Dca18418, Dca18321, Dca12607, Dca3883, Dca11126, Dca11111, Dca9921, Dca17021, Dca6171, Dca2355, Dca29807, Dca127, Dca30461, Dca5868, Dca43593, Dca41043, Dca14946, Dca55230, Dca20437, Dca20725, Dca312, Dca26187,
Dca53755, Dca51070, Dca96, Dca34385, Dca4987, Dca2790, Dca37889, Dca17208, Dca28812, Dca19439, Dca19236, Dca14690, Dca54353, Dca30809, Dca49968, Dca23604, Dca1656, Dca21748, Dca62286, Dca4565, Dca36207, Dca10784, Dca58222, Dca38424, Dca249,
Dca6898, Dca41538, Dca59772, Dca14778, Dca13717, Dca11614, Dca31712, Dca20029, Dca23283, Dca37444, Dca31273, Dca29572, Dca60976, Dca48685, Dca22447, Dca21868, Dca37530, Dca56812, Dca36272, Dca16979, Dca47242, Dca17237, Dca22954, Dca21261, Dca46423,
Dca5782, Dca58571, Dca32439, Dca52179, Dca22987, Dca1575, Dca62218, Dca15587, Dca24897, Dca47648, Dca62475, Dca50400, Dca30448, Dca19853, Dca35894, Dca21200, Dca47638, Dca19798, Dca6976, Dca873, Dca46981, Dca49579, Dca55471, Dca4055, Dca25788,
Dca47982, Dca20131, Dca6359, Dca21077, Dca53410, Dca37120, Dca25448, Dca14810, Dca55201, Dca48090, Dca24821, Dca21224, Dca59338, Dca22912, Dca34285, Dca10879, Dca19973, Dca53483, Dca31186, Dca40643, Dca30449, Dca20330, Dca9673, Dca39444, Dca42768,
Dca35928, Dca37050, Dca21839, Dca46160, Dca15882, Dca3709, Dca26926, Dca50943, Dca13345, Dca52079, Dca40926, Dca17010, Dca59150, Dca18134, Dca13139, Dca53772, Dca58841, Dca1625, Dca15608, Dca10880, Dca62362, Dca39736, Dca58374, Dca22379, Dca37884,
Dca52217, Dca53497, Dca25714, Dca11485, Dca24685, Dca31163, Dca49870, Dca34434, Dca12704, Dca22005, Dca12388, Dca10125, Dca25688, Dca10589, Dca21710, Dca4587, Dca42005, Dca45006, Dca56760, Dca32831, Dca55954, Dca47146, Dca19238, Dca14254, Dca5070,
Dca36142, Dca9794, Dca30496, Dca10728, Dca29913, Dca31192, Dca28947, Dca5594, Dca21521, Dca62216, Dca51027, Dca33467, Dca34511, Dca55763, Dca4214, Dca27860, Dca4748, Dca27314, Dca44821, Dca17781, Dca48119, Dca22035, Dca44505, Dca37653, Dca36261,
Dca3864, Dca30495, Dca22399, Dca58568, Dca13425, Dca36710, Dca3659, Dca7315, Dca21097, Dca37824, Dca46997, Dca12203, Dca36498, Dca19789, Dca20459, Dca7244, Dca25369, Dca6766, Dca35938, Dca46078, Dca43511, Dca19276, Dca49878, Dca22045, Dca10191,
Dca58314, Dca28212, Dca27123, Dca62297, Dca13377, Dca11705, Dca16513, Dca25942, Dca60208, Dca28547, Dca50172, Dca226, Dca17856, Dca52551, Dca33297, Dca30290, Dca28408, Dca54619, Dca36863, Dca57171, Dca22754, Dca49315, Dca40221, Dca40477, Dca61829,
Dca45774, Dca43174, Dca58442, Dca13936, Dca59918, Dca52687, Dca8203, Dca37914, Dca30499, Dca3400, Dca57798, Dca50333, Dca29751, Dca18625, Dca36462, Dca6999, Dca7555, Dca29587, Dca35539, Dca38012, Dca55955, Dca41227, Dca18842, Dca26148, Dca15905,
Dca41570, Dca32147, Dca40500, Dca36250, Dca35012, Dca3580, Dca3000, Dca61363, Dca47931, Dca48073, Dca55621, Dca56504, Dca20856, Dca389, Dca48491, Dca55691, Dca29231, Dca48082, Dca21468, Dca18780, Dca44175, Dca16417, Dca5542, Dca15129, Dca43867,
Dca31165, Dca40549, Dca16886, Dca26269, Dca15669, Dca4125, Dca33755, Dca32260, Dca28499, Dca27234, Dca25028, Dca5268, Dca25875, Dca55235, Dca1743, Dca16323, Dca31811, Dca38292, Dca6778, Dca36870, Dca10987, Dca22688, Dca37400, Dca9409, Dca60472,
Dca20289, Dca7067, Dca58556, Dca37566, Dca34398, Dca5700, Dca48413, Dca39949, Dca4442, Dca42676, Dca44791, Dca56424, Dca54023, Dca35644, Dca43827, Dca5597, Dca46207, Dca30182, Dca43882, Dca11435, Dca30663, Dca41778, Dca61812, Dca27383, Dca23312,
Dca28271, Dca29566, Dca58681, Dca4393, Dca52469, Dca51691, Dca14503, Dca37919, Dca39483, Dca58541, Dca45932, Dca45648, Dca35099, Dca28785, Dca19994, Dca12882, Dca18986, Dca60415, Dca60441, Dca57501, Dca54680, Dca54406, Dca53265, Dca37791, Dca28589,
Dca34099, Dca5240, Dca904, Dca27164, Dca42751, Dca11073, Dca24495, Dca16335, Dca53274, Dca26147, Dca50093, Dca30072, Dca44106, Dca35240, Dca44173, Dca57722, Dca34550, Dca6841, Dca41904, Dca51653, Dca24010, Dca8706, Dca8783, Dca13101, Dca59997,
Dca8298, Dca30466, Dca3475, Dca57755, Dca34790, Dca3414, Dca56275, Dca23395, Dca36177, Dca24058, Dca42151, Dca46461, Dca33056, Dca3896, Dca16416, Dca34990, Dca4371, Dca3570, Dca48296, Dca56683, Dca1077, Dca40187, Dca39906, Dca8959, Dca4315,
Dca61902, Dca49229, Dca19959, Dca41122, Dca52969, Dca3081, Dca12968, Dca12746, Dca23666, Dca21318, Dca52136, Dca34927, Dca50611, Dca46783, Dca7416, Dca44554, Dca1198, Dca42913, Dca55473, Dca41945, Dca25087, Dca10817, Dca34429, Dca40312, Dca56383,
Dca51615, Dca2739, Dca55237, Dca50613, Dca30894, Dca24134, Dca12213, Dca12762, Dca41740, Dca10482, Dca59732, Dca29567, Dca54219, Dca25140, Dca2696, Dca4836, Dca38097, Dca17607, Dca15143, Dca19364, Dca16257, Dca60740, Dca53619, Dca40958, Dca10170,
Dca5311, Dca51419, Dca24234, Dca31717, Dca57394, Dca6260, Dca7645, Dca45263, Dca13601, Dca3894, Dca59369, Dca9901, Dca51258, Dca28043, Dca27188, Dca10373, Dca60918, Dca45758, Dca44401, Dca48910, Dca24700, Dca14671, Dca25125, Dca60187, Dca60682,
Dca44901, Dca42972, Dca61083, Dca5108, Dca16393, Dca8611, Dca62594, Dca1462, Dca39189, Dca8702, Dca4941, Dca44163, Dca61968, Dca28838, Dca60810, Dca61263, Dca38602, Dca14729, Dca114, Dca46409, Dca20378, Dca30117, Dca55812, Dca23178, Dca49671,
Dca53635, Dca39631, Dca29100, Dca41093, Dca16047, Dca16046, Dca26478, Dca40186, Dca57544, Dca24710, Dca60245, Dca52849, Dca55885, Dca53788, Dca2005, Dca31285, Dca22649, Dca23331, Dca5954, Dca7953, Dca51161, Dca54930, Dca38187, Dca31394, Dca28149,
Dca45822, Dca8269, Dca26789, Dca7941, Dca13460, Dca6497, Dca29749, Dca10073, Dca10313, Dca21744, Dca39630, Dca21826, Dca61574, Dca29263, Dca60197, Dca12893, Dca49716, Dca37930, Dca36442, Dca40434, Dca45576, Dca12423, Dca12272, Dca28953, Dca58631,
Dca52988, Dca22902, Dca12463, Dca38802, Dca58181, Dca19549, Dca59377, Dca47328, Dca22524, Dca30905, Dca3791, Dca16409, Dca41244, Dca43763, Dca32792, Dca39000, Dca14276, Dca5115, Dca42486, Dca11403, Dca19575, Dca51249, Dca38683, Dca12705, Dca15805,
Dca25214, Dca35727, Dca10090, Dca10236, Dca21246, Dca46362, Dca9701, Dca31817, Dca56652, Dca26115, Dca4320, Dca21440, Dca51299, Dca10382, Dca61489, Dca49938, Dca11196, Dca26477, Dca24912, Dca30659, Dca24067, Dca18038, Dca1398, Dca41276, Dca32825,
Dca13882, Dca15543, Dca47313, Dca20603, Dca38180, Dca18816, Dca40301, Dca10835, Dca9830, Dca28962, Dca47677, Dca53224, Dca43919, Dca25447, Dca30201, Dca6810, Dca50883, Dca35379, Dca27009, Dca61768, Dca48785, Dca27145, Dca31090, Dca33143, Dca39714,
Dca30099, Dca51228, Dca35096, Dca42109, Dca410, Dca33031, Dca21243, Dca21304, Dca7081, Dca10333, Dca31503, Dca52497, Dca59111, Dca35893, Dca15131, Dca6228, Dca24698, Dca17915, Dca56068, Dca18095, Dca16086, Dca16271, Dca7484, Dca20092, Dca23545,
Dca50494, Dca36567, Dca22457, Dca48218, Dca10536, Dca32008, Dca52987, Dca6172, Dca24465, Dca45806, Dca11157, Dca42019, Dca55894, Dca27606, Dca25111, Dca1166, Dca43906, Dca50499, Dca14521, Dca19251, Dca8097, Dca19048, Dca52899, Dca45123, Dca30452,
Dca42642, Dca492, Dca17532, Dca61248, Dca57595, Dca11110, Dca7576, Dca4360, Dca36612, Dca31615, Dca12513, Dca28285, Dca29021, Dca58256, Dca12822, Dca27418, Dca2242, Dca56872, Dca48076, Dca10184, Dca20087, Dca3858, Dca19597, Dca30306, Dca8952,
Dca55419, Dca29037, Dca29557, Dca41050, Dca18817, Dca17879, Dca41099, Dca15484, Dca27599, Dca2262, Dca10730, Dca723, Dca30927, Dca48564, Dca40866, Dca60574, Dca36465, Dca40814, Dca25582, Dca28126, Dca58207, Dca14251, Dca1108, Dca55155, Dca52708,
Dca39517, Dca831, Dca4976, Dca21481, Dca6529, Dca14175, Dca37995, Dca39328, Dca20880, Dca13002, Dca49083, Dca52306, Dca28422, Dca12442, Dca59168, Dca22417, Dca23107, Dca42058, Dca44966, Dca37941, Dca466, Dca57600, Dca14201, Dca58356, Dca55392,
Dca43757, Dca13701, Dca30131, Dca2549, Dca10813, Dca29232, Dca42967, Dca27638, Dca30359, Dca30259, Dca31645, Dca11309, Dca43582, Dca20941, Dca44731, Dca37819, Dca15546, Dca37742, Dca1789, Dca49197, Dca14302, Dca3356, Dca7451, Dca408, Dca58490,
Dca48235, Dca25469, Dca37657, Dca37593, Dca56385, Dca7316, Dca20626, Dca4860, Dca7597, Dca53973, Dca36868, Dca49616, Dca12567, Dca39833, Dca28099, Dca25041, Dca22920, Dca60127, Dca18295, Dca62467, Dca416, Dca36936, Dca9303, Dca4006, Dca6211,
Dca44456, Dca59576, Dca33329, Dca9284, Dca22382, Dca49582, Dca19269, Dca20308, Dca23151, Dca5647, Dca52381, Dca23034, Dca59075, Dca31522, Dca61459, Dca17368, Dca41101, Dca15206, Dca37687, Dca52638, Dca8535, Dca28880, Dca2356, Dca47023, Dca55080,
Dca35918, Dca32177, Dca40935, Dca53875, Dca61923, Dca40098, Dca57486, Dca39704, Dca19617, Dca57421, Dca51071, Dca29033, Dca14209, Dca18374, Dca15063, Dca51060, Dca44913, Dca46003, Dca61855, Dca33980, Dca3189, Dca9625, Dca29895, Dca12884, Dca42965,
Dca42829, Dca62477, Dca54958, Dca30338, Dca48674, Dca45921, Dca55748, Dca11154, Dca55423, Dca19674, Dca3990, Dca60655, Dca25506, Dca32005, Dca52803, Dca62009, Dca31393, Dca1475, Dca13858, Dca47363, Dca13630, Dca7595, Dca46054, Dca1670, Dca17733,
Dca17784, Dca20382, Dca11618, Dca29295, Dca51640, Dca5967, Dca32524, Dca12397, Dca36253, Dca8140, Dca29264, Dca20248, Dca2569, Dca4980, Dca5675, Dca42840, Dca24309, Dca22190, Dca30476, Dca9498, Dca16342, Dca22991, Dca50945, Dca60743, Dca38645,
Dca25185, Dca33788, Dca34505, Dca37352, Dca18825, Dca8212, Dca62059, Dca14743, Dca57819, Dca27825, Dca15136, Dca25398, Dca40999, Dca43272, Dca61753, Dca13185, Dca21932, Dca25579, Dca46263, Dca17751, Dca19611, Dca27479, Dca593, Dca36982, Dca15533,
Dca22636, Dca38753, Dca18875, Dca12269, Dca30340, Dca31087, Dca2947, Dca53928, Dca20927, Dca1439, Dca53982, Dca23199, Dca9062, Dca52182, Dca25034, Dca39816, Dca41335, Dca1026, Dca44521, Dca37555, Dca26908, Dca60269, Dca3122, Dca40195, Dca7612,
Dca53228, Dca37087, Dca43578, Dca28005, Dca4078, Dca51369, Dca4232, Dca53931, Dca4917, Dca48595, Dca3691, Dca30878, Dca56756, Dca49337, Dca45196, Dca46548, Dca5653, Dca16397, Dca54683, Dca26764, Dca2628, Dca31951, Dca11222, Dca50638, Dca33349,
Dca59373, Dca54141, Dca38720, Dca54681, Dca17707, Dca13195, Dca51809, Dca10664, Dca23820, Dca13503, Dca22526, Dca59355, Dca48947, Dca38153, Dca25407, Dca16095, Dca56665, Dca24493, Dca27257, Dca17949, Dca23171, Dca53108, Dca10961, Dca28945, Dca4761,
Dca60647, Dca32435, Dca11687, Dca9470, Dca2976, Dca44343, Dca5623, Dca7213, Dca18176, Dca59777, Dca30162, Dca57458, Dca48841, Dca225, Dca29470, Dca40630, Dca28253, Dca14582, Dca45894, Dca12585, Dca51592, Dca12490, Dca29945, Dca48888, Dca12767,
Dca7643, Dca57502, Dca53985, Dca30611, Dca50208, Dca25755, Dca6992, Dca29404, Dca36642, Dca23562, Dca14547, Dca34093, Dca38154, Dca33035, Dca11811, Dca19289, Dca37011, Dca29583, Dca58115, Dca20534, Dca61273, Dca29753, Dca42610, Dca58730, Dca54715,
Dca35248, Dca39090, Dca48260, Dca22607, Dca62346, Dca34184, Dca2910, Dca1163, Dca40170, Dca54475, Dca31806, Dca13416, Dca6178, Dca16987, Dca50736, Dca21928, Dca49455, Dca17961, Dca44491, Dca8656, Dca10140, Dca30655, Dca42030, Dca11710, Dca52489,
Dca34089, Dca13341, Dca7370, Dca20882, Dca62425, Dca11096, Dca20874, Dca46629, Dca844, Dca37968, Dca58836, Dca46223, Dca38943, Dca39883, Dca40437, Dca14576, Dca60816, Dca54679, Dca6502, Dca17614, Dca32937, Dca42320, Dca383, Dca26623, Dca36832,
Dca52227, Dca58331, Dca22488, Dca54322, Dca7676, Dca59690, Dca41729, Dca27344, Dca22972, Dca34663, Dca48855, Dca42047, Dca14513, Dca61591, Dca22452, Dca27687, Dca24760, Dca9657, Dca30265, Dca3736, Dca35620, Dca48044, Dca4136, Dca41152, Dca23451,
Dca51676, Dca8438, Dca36619, Dca12153, Dca54102, Dca41070, Dca48402, Dca36268, Dca57637, Dca18052, Dca29338, Dca25428, Dca13479, Dca41182, Dca31171, Dca52268, Dca53382, Dca37864, Dca6239, Dca355, Dca34455, Dca26180, Dca49679, Dca47785, Dca10656,
Dca30403, Dca30581, Dca38175, Dca58981, Dca33422, Dca20224, Dca7390, Dca20171, Dca62548, Dca31618, Dca44805, Dca45922, Dca55220, Dca32021, Dca42894, Dca4709, Dca34375, Dca49612, Dca5206, Dca38793, Dca9081, Dca10785, Dca3135, Dca16949, Dca62300,
Dca30093, Dca53111, Dca54254, Dca30214, Dca7688, Dca17053, Dca12982, Dca37853, Dca44533, Dca26468, Dca50459, Dca15609, Dca59161, Dca58518, Dca49619, Dca42394, Dca17495, Dca5865, Dca21981, Dca92, Dca1775, Dca31411, Dca41017, Dca20864, Dca5796,
Dca52768, Dca53580, Dca1635, Dca30468, Dca3258, Dca19793, Dca40371, Dca38450, Dca61716, Dca41479, Dca5395, Dca19313, Dca5786, Dca61064, Dca26903, Dca48569, Dca7866, Dca35697, Dca3770, Dca41731, Dca56267, Dca33030, Dca38716, Dca5506, Dca11514,
Dca61936, Dca52286, Dca52705, Dca46999, Dca43215, Dca53175, Dca91, Dca55704, Dca35742, Dca48554, Dca41425, Dca8505, Dca32841, Dca54341, Dca52657, Dca27880, Dca23757, Dca1228, Dca38904, Dca58899, Dca15638, Dca29322, Dca60148, Dca58273, Dca10227,
Dca47202, Dca30661, Dca8332, Dca34351, Dca43286, Dca37186, Dca56218, Dca32288, Dca11371, Dca7418, Dca58047, Dca25592, Dca20022, Dca38231, Dca32217, Dca48740, Dca47722, Dca6433, Dca46181, Dca28679, Dca8272, Dca61623, Dca25164, Dca37279, Dca53092,
Dca43994, Dca54288, Dca55002, Dca57324, Dca38129, Dca22275, Dca56438, Dca20618, Dca23934, Dca27887, Dca54929, Dca43355, Dca49593, Dca2433, Dca4712, Dca1770, Dca7306, Dca62459, Dca12108, Dca39176, Dca35206, Dca48788, Dca25601, Dca59115, Dca47085,
Dca24221, Dca61102, Dca36131, Dca56566, Dca42115, Dca3359, Dca58265, Dca33633, Dca1382, Dca1589, Dca31177, Dca47402, Dca40961, Dca28464, Dca5269, Dca40416, Dca7632, Dca25478, Dca959, Dca15829, Dca18903, Dca42422, Dca51998, Dca32503, Dca29964,
Dca6596, Dca39145, Dca41303, Dca26336, Dca32984, Dca58642, Dca41987, Dca11750, Dca6280, Dca43497, Dca50180, Dca44686, Dca22581, Dca13715, Dca38503, Dca15490, Dca26725, Dca7774, Dca4447, Dca40342, Dca39800, Dca28136, Dca61771, Dca53122, Dca4766,
Dca9589, Dca45767, Dca25324, Dca1126, Dca13162, Dca24538, Dca10946, Dca61673, Dca58738, Dca3463, Dca47714, Dca36397, Dca2022, Dca38247, Dca56051, Dca12480, Dca6180, Dca48905, Dca43439, Dca28814, Dca3959, Dca47769, Dca36966, Dca52610, Dca17429,
Dca46333, Dca56247, Dca48908, Dca23673, Dca29758, Dca62623, Dca640, Dca35909, Dca23246, Dca18423, Dca34220, Dca53336, Dca40286, Dca51675, Dca46411, Dca8114, Dca61635, Dca4842, Dca32555, Dca28177, Dca20179, Dca14368, Dca43828, Dca20271, Dca28395,
Dca32822, Dca13953, Dca36562, Dca37064, Dca21192, Dca19057, Dca5473, Dca40074, Dca10520, Dca39077, Dca37065, Dca38835, Dca19398, Dca46901, Dca5438, Dca8761, Dca61156, Dca57891, Dca20066, Dca43762, Dca61580, Dca18781, Dca2456, Dca60196, Dca19047,
Dca14193, Dca62279, Dca43797, Dca27972, Dca31034, Dca27333, Dca46485, Dca51763, Dca14017, Dca15066, Dca47200, Dca9770, Dca44108, Dca27171, Dca38956, Dca20055, Dca31041, Dca52156, Dca14677, Dca27447, Dca60437, Dca20294, Dca21959, Dca17561, Dca5709,
Dca53874, Dca6984, Dca57898, Dca27867, Dca52767, Dca32904, Dca32672, Dca50764, Dca20316, Dca40141, Dca61092, Dca49819, Dca3370, Dca517, Dca23010, Dca5185, Dca16872, Dca22517, Dca46514, Dca39628, Dca1992, Dca53350, Dca43063, Dca5814, Dca43690,
Dca57061, Dca21552, Dca50651, Dca33232, Dca10829, Dca53999, Dca5394, Dca17161, Dca39058, Dca18065, Dca42273, Dca49786, Dca58215, Dca19790, Dca15204, Dca59513, Dca19763, Dca45226, Dca13854, Dca57705, Dca19607, Dca53643, Dca22234, Dca61267, Dca3287,
Dca32527, Dca51177, Dca8741, Dca28591, Dca27612, Dca4003, Dca23683, Dca43812, Dca14271, Dca58233, Dca53698, Dca810, Dca56276, Dca14016, Dca33301, Dca411, Dca8918, Dca13373, Dca26168, Dca54810, Dca51028, Dca39036, Dca47986, Dca56912, Dca60154,
Dca6119, Dca61751, Dca14724, Dca36411, Dca22960, Dca27421, Dca62245, Dca15101, Dca11612, Dca36996, Dca45509, Dca3836, Dca52524, Dca62198, Dca61942, Dca49947, Dca55747, Dca36289, Dca55114, Dca35602, Dca36999, Dca39076, Dca50587, Dca22311, Dca46125,
Dca208, Dca62079, Dca57065, Dca5399, Dca16199, Dca311, Dca46722, Dca58702, Dca32778, Dca46892, Dca41566, Dca24790, Dca16630, Dca4332, Dca61638, Dca24834, Dca32303, Dca30976, Dca1556, Dca44902, Dca36166, Dca13069, Dca9232, Dca29946, Dca12104,
Dca49532, Dca2026, Dca16212, Dca39841, Dca6297, Dca7008, Dca32386, Dca45935, Dca25985, Dca61734, Dca6375, Dca27585, Dca1760, Dca204, Dca25757, Dca33126, Dca29439, Dca3340, Dca56497, Dca35164, Dca22268, Dca59719, Dca52720, Dca32277, Dca35284,
Dca46642, Dca55208, Dca59038, Dca2623, Dca17210, Dca12589, Dca3327, Dca26014, Dca58228, Dca8299, Dca20545, Dca50010, Dca2096, Dca59881, Dca54360, Dca49695, Dca32363, Dca14170, Dca52401, Dca60000, Dca21294, Dca21267, Dca35994, Dca46857, Dca8663,
Dca44032, Dca15872, Dca462, Dca59505, Dca59828, Dca30695, Dca62356, Dca57076, Dca13774, Dca14689, Dca46858, Dca22126, Dca3792, Dca59937, Dca41781, Dca7775, Dca57703, Dca61826, Dca22733, Dca1808, Dca25572, Dca7413, Dca48666, Dca26314, Dca19053,
Dca59654, Dca24942, Dca24985, Dca5232, Dca26076, Dca26247, Dca30268, Dca6408, Dca14865, Dca48612, Dca53117, Dca51917, Dca2575, Dca8313, Dca27016, Dca60783, Dca59029, Dca4859, Dca55973, Dca22848, Dca31373, Dca12482, Dca38460, Dca40027, Dca39343
